EMBL GEMs Mycoplasma iowae 695: Glycerophospholipid metabolism
Organism: Mycoplasma iowae 695
84 reactions and 6 genes.
The model file names no subsystems; reactions are grouped by the subsystem or pathway that their identifiers have in BiGG, VMH, KEGG or MetaCyc, so a group may be only a fragment of its pathway.

1. 2-acyl-glycerophospho-ethanolamine acyltransferase (n-C14:1) (2AGPEAT141)
   2-Acyl-sn-glycero-3-phosphoethanolamine (n-C14:1) + ATP + Tetradecenoate (n-C14:1) → AMP + Phosphatidylethanolamine (ditetradec-7-enoyl, n-C14:1) + Diphosphate  (cytosol)

2. Acyl-(acyl carrier protein):phosphate acyltransferase (C12:0) (ACPPAT120)
   Dodecanoyl-ACP (n-C12:0ACP) + H+ + Phosphate → Acyl carrier protein + Dodecanoly-phosphate (n-C12:0)  (cytosol)
   Genes: plsX

3. Acyl-phosphate:glycerol-3-phosphate acyltransferase (C12:0) (APG3PAT120)
   Dodecanoly-phosphate (n-C12:0) + Glycerol 3-phosphate → 1-dodecanoyl-sn-glycerol 3-phosphate + H+ + Phosphate  (cytosol)
   Genes: plsY

4. 1-tetradecanoyl-sn-glycerol 3-phosphate O-acyltransferase (n-C12:0) (AGPAT120), EC 2.3.1.51
   1-dodecanoyl-sn-glycerol 3-phosphate + Dodecanoyl-ACP (n-C12:0ACP) → Acyl carrier protein + 1,2-didodecanoyl-sn-glycerol 3-phosphate  (cytosol)
   Genes: EXC57_RS00485

5. CDP-diacylglycerol synthetase (n-C12:0) (DASYN120), EC 2.7.7.41
   CTP + H+ + 1,2-didodecanoyl-sn-glycerol 3-phosphate → CDP-1,2-didodecanoylglycerol + Diphosphate  (cytosol)
   Genes: EXC57_RS00420 or EXC57_RS00180

6. Phosphatidylglycerol synthase (n-C12:0) (PGSA120), EC 2.7.8.5
   CDP-1,2-didodecanoylglycerol + Glycerol 3-phosphate → CMP + H+ + Phosphatidylglycerophosphate (didodecanoyl, n-C12:0)  (cytosol)

7. Phosphatidylglycerol phosphate phosphatase (n-C14:0) (PGPP120), EC 3.1.3.27
   H2O + Phosphatidylglycerophosphate (didodecanoyl, n-C12:0) → Phosphatidylglycerol (didodecanoyl, n-C12:0) + Phosphate  (cytosol)

8. Acyl-(acyl carrier protein):phosphate acyltransferase (C14:0) (ACPPAT140)
   H+ + Myristoyl-ACP (n-C14:0ACP) + Phosphate → Acyl carrier protein + Tetradecanoyl-phosphate (n-C14:0)  (cytosol)
   Genes: plsX

9. Acyl-phosphate:glycerol-3-phosphate acyltransferase (C14:0) (APG3PAT140)
   Glycerol 3-phosphate + Tetradecanoyl-phosphate (n-C14:0) → 1-tetradecanoyl-sn-glycerol 3-phosphate + H+ + Phosphate  (cytosol)
   Genes: plsY

10. 1-tetradecanoyl-sn-glycerol 3-phosphate O-acyltransferase (n-C14:0) (AGPAT140), EC 2.3.1.51
   1-tetradecanoyl-sn-glycerol 3-phosphate + Myristoyl-ACP (n-C14:0ACP) → Acyl carrier protein + 1,2-ditetradecanoyl-sn-glycerol 3-phosphate  (cytosol)
   Genes: EXC57_RS00485

11. CDP-diacylglycerol synthetase (n-C14:0) (DASYN140), EC 2.7.7.41
   CTP + H+ + 1,2-ditetradecanoyl-sn-glycerol 3-phosphate → CDP-1,2-ditetradecanoylglycerol + Diphosphate  (cytosol)
   Genes: EXC57_RS00420 or EXC57_RS00180

12. Phosphatidylglycerol synthase (n-C14:0) (PGSA140)
   CDP-1,2-ditetradecanoylglycerol + Glycerol 3-phosphate → CMP + H+ + Phosphatidylglycerophosphate (ditetradecanoyl, n-C14:0)  (cytosol)

13. Phosphatidylglycerol phosphate phosphatase (n-C14:0) (PGPP140)
   H2O + Phosphatidylglycerophosphate (ditetradecanoyl, n-C14:0) → Phosphatidylglycerol (ditetradecanoyl, n-C14:0) + Phosphate  (cytosol)

14. Acyl-(acyl carrier protein):phosphate acyltransferase (C14:1) (ACPPAT141)
   H+ + Phosphate + Cis-tetradec-7-enoyl-[acyl-carrier protein] (n-C14:1) → Acyl carrier protein + Tetradecanoyl-phosphate (n-C14:1)  (cytosol)
   Genes: plsX

15. Acyl-phosphate:glycerol-3-phosphate acyltransferase (C14:1) (APG3PAT141)
   Glycerol 3-phosphate + Tetradecanoyl-phosphate (n-C14:1) → 1-tetradec-7-enoyl-sn-glycerol 3-phosphate + H+ + Phosphate  (cytosol)
   Genes: plsY

16. 1-tetradec-7-enoyl-sn-glycerol 3-phosphate O-acyltransferase (n-C14:1) (AGPAT141), EC 2.3.1.51
   1-tetradec-7-enoyl-sn-glycerol 3-phosphate + Cis-tetradec-7-enoyl-[acyl-carrier protein] (n-C14:1) → Acyl carrier protein + 1,2-ditetradec-7-enoyl-sn-glycerol 3-phosphate  (cytosol)

17. Acyl-(acyl carrier protein):phosphate acyltransferase (C16:0) (ACPPAT160)
   H+ + Palmitoyl-ACP (n-C16:0ACP) + Phosphate → Acyl carrier protein + Hexadecanoyl-phosphate (n-C16:0)  (cytosol)
   Genes: plsX

18. Acyl-phosphate:glycerol-3-phosphate acyltransferase (C16:0) (APG3PAT160)
   Glycerol 3-phosphate + Hexadecanoyl-phosphate (n-C16:0) → 1-hexadecanoyl-sn-glycerol 3-phosphate + H+ + Phosphate  (cytosol)
   Genes: plsY

19. 1-hexadecanoyl-sn-glycerol 3-phosphate O-acyltransferase (n-C16:0) (AGPAT160), EC 2.3.1.51
   1-hexadecanoyl-sn-glycerol 3-phosphate + Palmitoyl-ACP (n-C16:0ACP) → Acyl carrier protein + 1,2-dihexadecanoyl-sn-glycerol 3-phosphate  (cytosol)
   Genes: EXC57_RS00485

20. CDP-diacylglycerol synthetase (n-C16:0) (DASYN160), EC 2.7.7.41
   CTP + H+ + 1,2-dihexadecanoyl-sn-glycerol 3-phosphate → CDP-1,2-dihexadecanoylglycerol + Diphosphate  (cytosol)
   Genes: EXC57_RS00420 or EXC57_RS00180

21. Phosphatidylglycerol synthase (n-C16:0) (PGSA160), EC 2.7.8.5
   CDP-1,2-dihexadecanoylglycerol + Glycerol 3-phosphate → CMP + H+ + Phosphatidylglycerophosphate (dihexadecanoyl, n-C16:0)  (cytosol)

22. Phosphatidylglycerol phosphate phosphatase (n-C16:0) (PGPP160), EC 3.1.3.27
   H2O + Phosphatidylglycerophosphate (dihexadecanoyl, n-C16:0) → Phosphatidylglycerol (dihexadecanoyl, n-C16:0) + Phosphate  (cytosol)

23. Acyl-(acyl carrier protein):phosphate acyltransferase (C16:1) (ACPPAT161)
   H+ + Cis-hexadec-9-enoyl-[acyl-carrier protein] (n-C16:1) + Phosphate → Acyl carrier protein + Hexadecanoyl-phosphate (n-C16:1)  (cytosol)
   Genes: plsX

24. Acyl-phosphate:glycerol-3-phosphate acyltransferase (C16:1) (APG3PAT161)
   Glycerol 3-phosphate + Hexadecanoyl-phosphate (n-C16:1) → 1-hexadec-9-enoyl-sn-glycerol 3-phosphate + H+ + Phosphate  (cytosol)
   Genes: plsY

25. 1-hexadec-7-enoyl-sn-glycerol 3-phosphate O-acyltransferase (n-C16:1) (AGPAT161), EC 2.3.1.51
   1-hexadec-9-enoyl-sn-glycerol 3-phosphate + Cis-hexadec-9-enoyl-[acyl-carrier protein] (n-C16:1) → Acyl carrier protein + 1,2-dihexadec-9-enoyl-sn-glycerol 3-phosphate  (cytosol)
   Genes: EXC57_RS00485

26. CDP-diacylglycerol synthetase (n-C16:1) (DASYN161), EC 2.7.7.41
   CTP + H+ + 1,2-dihexadec-9-enoyl-sn-glycerol 3-phosphate → CDP-1,2-dihexadec-9-enoylglycerol + Diphosphate  (cytosol)
   Genes: EXC57_RS00420 or EXC57_RS00180

27. CDP-Diacylglycerol pyrophostatase (n-C16:1) (CDAPPA161), EC 3.6.1.26
   CDP-1,2-dihexadec-9-enoylglycerol + H2O → CMP + 2 H+ + 1,2-dihexadec-9-enoyl-sn-glycerol 3-phosphate  (cytosol)

28. Acyl-(acyl carrier protein):phosphate acyltransferase (C18:0) (ACPPAT180)
   H+ + Octadecanoyl-ACP (n-C18:0ACP) + Phosphate → Acyl carrier protein + Octadecanoyl-phosphate (n-C18:0)  (cytosol)
   Genes: plsX

29. Acyl-phosphate:glycerol-3-phosphate acyltransferase (C18:0) (APG3PAT180)
   Glycerol 3-phosphate + Octadecanoyl-phosphate (n-C18:0) → 1-octadecanoyl-sn-glycerol 3-phosphate + H+ + Phosphate  (cytosol)
   Genes: plsY

30. 1-octadecanoyl-sn-glycerol 3-phosphate O-acyltransferase (n-C18:0) (AGPAT180), EC 2.3.1.51
   1-octadecanoyl-sn-glycerol 3-phosphate + Octadecanoyl-ACP (n-C18:0ACP) → Acyl carrier protein + 1,2-dioctadecanoyl-sn-glycerol 3-phosphate  (cytosol)
   Genes: EXC57_RS00485

31. CDP-diacylglycerol synthetase (n-C18:0) (DASYN180), EC 2.7.7.41
   CTP + H+ + 1,2-dioctadecanoyl-sn-glycerol 3-phosphate → CDP-1,2-dioctadecanoylglycerol + Diphosphate  (cytosol)
   Genes: EXC57_RS00420 or EXC57_RS00180

32. Phosphatidylglycerol synthase (n-C18:0) (PGSA180), EC 2.7.8.5
   CDP-1,2-dioctadecanoylglycerol + Glycerol 3-phosphate → CMP + H+ + Phosphatidylglycerophosphate (dioctadecanoyl, n-C18:0)  (cytosol)

33. Phosphatidylglycerol phosphate phosphatase (n-C18:0) (PGPP180), EC 3.1.3.27
   H2O + Phosphatidylglycerophosphate (dioctadecanoyl, n-C18:0) → Phosphatidylglycerol (dioctadecanoyl, n-C18:0) + Phosphate  (cytosol)

34. Acyl-(acyl carrier protein):phosphate acyltransferase (C18:1) (ACPPAT181)
   H+ + Cis-octadec-11-enoyl-[acyl-carrier protein] (n-C18:1) + Phosphate → Acyl carrier protein + Octadecanoyl-phosphate (n-C18:1)  (cytosol)
   Genes: plsX

35. Acyl-phosphate:glycerol-3-phosphate acyltransferase (C18:1) (APG3PAT181)
   Glycerol 3-phosphate + Octadecanoyl-phosphate (n-C18:1) → 1-octadec-11-enoyl-sn-glycerol 3-phosphate + H+ + Phosphate  (cytosol)
   Genes: plsY

36. 1-octadec-7-enoyl-sn-glycerol 3-phosphate O-acyltransferase (n-C18:1) (AGPAT181), EC 2.3.1.51
   1-octadec-11-enoyl-sn-glycerol 3-phosphate + Cis-octadec-11-enoyl-[acyl-carrier protein] (n-C18:1) → Acyl carrier protein + 1,2-dioctadec-11-enoyl-sn-glycerol 3-phosphate  (cytosol)
   Genes: EXC57_RS00485

37. CDP-diacylglycerol synthetase (n-C18:1) (DASYN181), EC 2.7.7.41
   CTP + H+ + 1,2-dioctadec-11-enoyl-sn-glycerol 3-phosphate → CDP-1,2-dioctadec-11-enoylglycerol + Diphosphate  (cytosol)
   Genes: EXC57_RS00420 or EXC57_RS00180

38. Phosphatidylglycerol synthase (n-C18:1) (PGSA181), EC 2.7.8.5
   CDP-1,2-dioctadec-11-enoylglycerol + Glycerol 3-phosphate → CMP + H+ + Phosphatidylglycerophosphate (dioctadec-11-enoyl, n-C18:1)  (cytosol)

39. Phosphatidylglycerol phosphate phosphatase (n-C18:1) (PGPP181), EC 3.1.3.27
   H2O + Phosphatidylglycerophosphate (dioctadec-11-enoyl, n-C18:1) → Phosphatidylglycerol (dioctadec-11-enoyl, n-C18:1) + Phosphate  (cytosol)

40. Lysophospholipase L2 (2-acylglycerophosphotidate, n-C12:0) (LPLIPAL2A120), EC 3.1.1.5
   2-dodecanoyl-sn-glycerol 3-phosphate + H2O → Dodecanoate (n-C12:0) + Glycerol 3-phosphate + 2 H+  (cytosol)

41. 2-acyl-glycerophospho-ethanolamine acyltransferase (n-C12:0) (2AGPEAT120)
   2-Acyl-sn-glycero-3-phosphoethanolamine (n-C12:0) + ATP + Dodecanoate (n-C12:0) → AMP + Phosphatidylethanolamine (didodecanoyl, n-C12:0) + Diphosphate  (cytosol)

42. Glycerol-3-phosphate acyltransferase (C12:0) (G3PAT120), EC 2.3.1.15
   Dodecanoyl-ACP (n-C12:0ACP) + Glycerol 3-phosphate → 1-dodecanoyl-sn-glycerol 3-phosphate + Acyl carrier protein  (cytosol)
   Genes: plsX

43. Glycerol-3-phosphate acyltransferase (C14:0) (G3PAT140), EC 2.3.1.15
   Glycerol 3-phosphate + Myristoyl-ACP (n-C14:0ACP) → 1-tetradecanoyl-sn-glycerol 3-phosphate + Acyl carrier protein  (cytosol)
   Genes: plsX

44. Glycerol-3-phosphate acyltransferase (C16:0) (G3PAT160), EC 2.3.1.15
   Glycerol 3-phosphate + Palmitoyl-ACP (n-C16:0ACP) → 1-hexadecanoyl-sn-glycerol 3-phosphate + Acyl carrier protein  (cytosol)
   Genes: plsX

45. Glycerol-3-phosphate acyltransferase (C16:1) (G3PAT161), EC 2.3.1.15
   Glycerol 3-phosphate + Cis-hexadec-9-enoyl-[acyl-carrier protein] (n-C16:1) → 1-hexadec-9-enoyl-sn-glycerol 3-phosphate + Acyl carrier protein  (cytosol)
   Genes: plsX

46. Glycerol-3-phosphate acyltransferase (C18:0) (G3PAT180), EC 2.3.1.15
   Glycerol 3-phosphate + Octadecanoyl-ACP (n-C18:0ACP) → 1-octadecanoyl-sn-glycerol 3-phosphate + Acyl carrier protein  (cytosol)
   Genes: plsX

47. Glycerol-3-phosphate acyltransferase (C18:1) (G3PAT181), EC 2.3.1.15
   Glycerol 3-phosphate + Cis-octadec-11-enoyl-[acyl-carrier protein] (n-C18:1) → 1-octadec-11-enoyl-sn-glycerol 3-phosphate + Acyl carrier protein  (cytosol)
   Genes: plsX

48. Glycerol-3-phosphate dehydrogenase (NAD) (G3PD1), EC 1.1.1.94
   Glycerol 3-phosphate + NAD+ ⇌ Dihydroxyacetone phosphate + H+ + NADH  (cytosol)
   Genes: WP_004024765.1

49. Lysophospholipase L2 (2-acylglycerophosphotidate, n-C14:0) (LPLIPAL2A140), EC 3.1.1.5
   2-tetradecanoyl-sn-glycerol 3-phosphate + H2O → Glycerol 3-phosphate + 2 H+ + Tetradecanoate (n-C14:0)  (cytosol)

50. 2-acyl-glycerophospho-ethanolamine acyltransferase (n-C14:0) (2AGPEAT140)
   2-Acyl-sn-glycero-3-phosphoethanolamine (n-C14:0) + ATP + Tetradecanoate (n-C14:0) → AMP + Phosphatidylethanolamine (ditetradecanoyl, n-C14:0) + Diphosphate  (cytosol)

51. Lysophospholipase L2 (2-acylglycerophosphotidate, n-C16:0) (LPLIPAL2A160), EC 3.1.1.5
   2-hexadecanoyl-sn-glycerol 3-phosphate + H2O → Glycerol 3-phosphate + 2 H+ + Hexadecanoate (n-C16:0)  (cytosol)

52. 2-acyl-glycerophospho-ethanolamine acyltransferase (n-C16:0) (2AGPEAT160), EC 2.3.1.40
   2-Acyl-sn-glycero-3-phosphoethanolamine (n-C16:0) + ATP + Hexadecanoate (n-C16:0) → AMP + Phosphatidylethanolamine (dihexadecanoyl, n-C16:0) + Diphosphate  (cytosol)

53. Lysophospholipase L2 (2-acylglycerophosphotidate, n-C16:1) (LPLIPAL2A161)
   2-hexadec-9-enoyl-sn-glycerol 3-phosphate + H2O → Glycerol 3-phosphate + 2 H+ + Hexadecenoate (n-C16:1)  (cytosol)

54. 2-acyl-glycerophospho-ethanolamine acyltransferase (n-C16:1) (2AGPEAT161)
   2-Acyl-sn-glycero-3-phosphoethanolamine (n-C16:1) + ATP + Hexadecenoate (n-C16:1) → AMP + Phosphatidylethanolamine (dihexadec-9enoyl, n-C16:1) + Diphosphate  (cytosol)

55. Lysophospholipase L2 (2-acylglycerophosphotidate, n-C18:0) (LPLIPAL2A180), EC 3.1.1.5
   2-octadecanoyl-sn-glycerol 3-phosphate + H2O → Glycerol 3-phosphate + 2 H+ + Octadecanoate (n-C18:0)  (cytosol)

56. 2-acyl-glycerophospho-ethanolamine acyltransferase (n-C18:0) (2AGPEAT180), EC 2.3.1.40
   2-Acyl-sn-glycero-3-phosphoethanolamine (n-C18:0) + ATP + Octadecanoate (n-C18:0) → AMP + Phosphatidylethanolamine (dioctadecanoyl, n-C18:0) + Diphosphate  (cytosol)

57. Lysophospholipase L2 (2-acylglycerophosphotidate, n-C18:1) (LPLIPAL2A181)
   2-octadec-11-enoyl-sn-glycerol 3-phosphate + H2O → Glycerol 3-phosphate + 2 H+ + Octadecenoate (n-C18:1)  (cytosol)

58. 2-acyl-glycerophospho-ethanolamine acyltransferase (n-C18:1) (2AGPEAT181)
   2-Acyl-sn-glycero-3-phosphoethanolamine (n-C18:1) + ATP + Octadecenoate (n-C18:1) → AMP + Phosphatidylethanolamine (dioctadec-11-enoyl, n-C18:1) + Diphosphate  (cytosol)

59. Lysophospholipase L2 (2-acylglycerophosphoglycerol, n-C12:0) (LPLIPAL2G120)
   2-Acyl-sn-glycero-3-phosphoglycerol (n-C12:0) + H2O → Dodecanoate (n-C12:0) + Glycerophosphoglycerol + H+  (cytosol)

60. Glycerophosphodiester phosphodiesterase (Glycerophosphoglycerol) (GPDDA4), EC 3.1.4.46
   Glycerophosphoglycerol + H2O → Glycerol + Glycerol 3-phosphate + H+  (cytosol)

61. Lysophospholipase L2 (2-acylglycerophosphoglycerol, n-C14:0) (LPLIPAL2G140)
   2-Acyl-sn-glycero-3-phosphoglycerol (n-C14:0) + H2O → Glycerophosphoglycerol + H+ + Tetradecanoate (n-C14:0)  (cytosol)

62. Lysophospholipase L2 (2-acylglycerophosphoglycerol, n-C16:0) (LPLIPAL2G160)
   2-Acyl-sn-glycero-3-phosphoglycerol (n-C16:0) + H2O → Glycerophosphoglycerol + H+ + Hexadecanoate (n-C16:0)  (cytosol)

63. Lysophospholipase L2 (2-acylglycerophosphoglycerol, n-C18:0) (LPLIPAL2G180)
   2-Acyl-sn-glycero-3-phosphoglycerol (n-C18:0) + H2O → Glycerophosphoglycerol + H+ + Octadecanoate (n-C18:0)  (cytosol)

64. Lysophospholipase L2 (2-acylglycerophosphoglycerol, n-C18:1) (LPLIPAL2G181)
   2-Acyl-sn-glycero-3-phosphoglycerol (n-C18:1) + H2O → Glycerophosphoglycerol + H+ + Octadecenoate (n-C18:1)  (cytosol)

65. Phospholipase A1 (phosphatidate, n-C12:0) (periplasm) (PLIPA1A120pp), EC 3.1.1.32
   H2O + 1,2-didodecanoyl-sn-glycerol 3-phosphate → 2-dodecanoyl-sn-glycerol 3-phosphate + Dodecanoate (n-C12:0)  (periplasm)

66. Phospholipase A1 (phosphatidate, n-C14:0) (periplasm) (PLIPA1A140pp), EC 3.1.1.32
   H2O + 1,2-ditetradecanoyl-sn-glycerol 3-phosphate → 2-tetradecanoyl-sn-glycerol 3-phosphate + Tetradecanoate (n-C14:0)  (periplasm)

67. Phospholipase A1 (phosphatidate, n-C16:0) (periplasm) (PLIPA1A160pp), EC 3.1.1.32
   H2O + 1,2-dihexadecanoyl-sn-glycerol 3-phosphate → 2-hexadecanoyl-sn-glycerol 3-phosphate + Hexadecanoate (n-C16:0)  (periplasm)

68. Phospholipase A1 (phosphatidate, n-C16:1) (periplasm) (PLIPA1A161pp)
   H2O + 1,2-dihexadec-9-enoyl-sn-glycerol 3-phosphate → 2-hexadec-9-enoyl-sn-glycerol 3-phosphate + Hexadecenoate (n-C16:1)  (periplasm)

69. Phospholipase A1 (phosphatidate, n-C18:0) (periplasm) (PLIPA1A180pp), EC 3.1.1.32
   H2O + 1,2-dioctadecanoyl-sn-glycerol 3-phosphate → 2-octadecanoyl-sn-glycerol 3-phosphate + Octadecanoate (n-C18:0)  (periplasm)

70. Phospholipase A1 (phosphatidate, n-C18:1) (periplasm) (PLIPA1A181pp)
   H2O + 1,2-dioctadec-11-enoyl-sn-glycerol 3-phosphate → 2-octadec-11-enoyl-sn-glycerol 3-phosphate + Octadecenoate (n-C18:1)  (periplasm)

71. Phospholipase A1 (phosphatidylethanolamine, n-C12:0) (periplasm) (PLIPA1E120pp)
   H2O + Phosphatidylethanolamine (didodecanoyl, n-C12:0) → 2-Acyl-sn-glycero-3-phosphoethanolamine (n-C12:0) + Dodecanoate (n-C12:0) + H+  (periplasm)

72. Phospholipase A1 (phosphatidylethanolamine, n-C14:0) (periplasm) (PLIPA1E140pp)
   H2O + Phosphatidylethanolamine (ditetradecanoyl, n-C14:0) → 2-Acyl-sn-glycero-3-phosphoethanolamine (n-C14:0) + H+ + Tetradecanoate (n-C14:0)  (periplasm)

73. Phospholipase A1 (phosphatidylethanolamine, n-C14:1) (periplasm) (PLIPA1E141pp)
   H2O + Phosphatidylethanolamine (ditetradec-7-enoyl, n-C14:1) → 2-Acyl-sn-glycero-3-phosphoethanolamine (n-C14:1) + H+ + Tetradecenoate (n-C14:1)  (periplasm)

74. Phospholipase A1 (phosphatidylethanolamine, n-C16:0) (periplasm) (PLIPA1E160pp), EC 3.1.1.32
   H2O + Phosphatidylethanolamine (dihexadecanoyl, n-C16:0) → 2-Acyl-sn-glycero-3-phosphoethanolamine (n-C16:0) + H+ + Hexadecanoate (n-C16:0)  (periplasm)

75. Phospholipase A1 (phosphatidylethanolamine, n-C16:1) (periplasm) (PLIPA1E161pp)
   H2O + Phosphatidylethanolamine (dihexadec-9enoyl, n-C16:1) → 2-Acyl-sn-glycero-3-phosphoethanolamine (n-C16:1) + H+ + Hexadecenoate (n-C16:1)  (periplasm)

76. Phospholipase A1 (phosphatidylethanolamine, n-C18:0) (periplasm) (PLIPA1E180pp), EC 3.1.1.32
   H2O + Phosphatidylethanolamine (dioctadecanoyl, n-C18:0) → 2-Acyl-sn-glycero-3-phosphoethanolamine (n-C18:0) + H+ + Octadecanoate (n-C18:0)  (periplasm)

77. Phospholipase A1 (phosphatidylethanolamine, n-C18:1) (periplasm) (PLIPA1E181pp)
   H2O + Phosphatidylethanolamine (dioctadec-11-enoyl, n-C18:1) → 2-Acyl-sn-glycero-3-phosphoethanolamine (n-C18:1) + H+ + Octadecenoate (n-C18:1)  (periplasm)

78. Phospholipase A1 (phosphatidylglycerol, n-C12:0) (periplasm) (PLIPA1G120pp)
   H2O + Phosphatidylglycerol (didodecanoyl, n-C12:0) → 2-Acyl-sn-glycero-3-phosphoglycerol (n-C12:0) + Dodecanoate (n-C12:0) + H+  (periplasm)

79. Phospholipase A1 (phosphatidylglycerol, n-C14:0) (periplasm) (PLIPA1G140pp)
   H2O + Phosphatidylglycerol (ditetradecanoyl, n-C14:0) → 2-Acyl-sn-glycero-3-phosphoglycerol (n-C14:0) + H+ + Tetradecanoate (n-C14:0)  (periplasm)

80. Phospholipase A1 (phosphatidylglycerol, n-C16:0) (periplasm) (PLIPA1G160pp)
   H2O + Phosphatidylglycerol (dihexadecanoyl, n-C16:0) → 2-Acyl-sn-glycero-3-phosphoglycerol (n-C16:0) + H+ + Hexadecanoate (n-C16:0)  (periplasm)

81. Phospholipase A1 (phosphatidylglycerol, n-C18:0) (periplasm) (PLIPA1G180pp)
   H2O + Phosphatidylglycerol (dioctadecanoyl, n-C18:0) → 2-Acyl-sn-glycero-3-phosphoglycerol (n-C18:0) + H+ + Octadecanoate (n-C18:0)  (periplasm)

82. Phospholipase A1 (phosphatidylglycerol, n-C18:1) (periplasm) (PLIPA1G181pp)
   H2O + Phosphatidylglycerol (dioctadec-11-enoyl, n-C18:1) → 2-Acyl-sn-glycero-3-phosphoglycerol (n-C18:1) + H+ + Octadecenoate (n-C18:1)  (periplasm)

83. Phospholipase A2 (phosphatidate, n-C14:1) (periplasm) (PLIPA2A141pp), EC 3.1.1.4
   H2O + 1,2-ditetradec-7-enoyl-sn-glycerol 3-phosphate → 1-tetradec-7-enoyl-sn-glycerol 3-phosphate + H+ + Tetradecenoate (n-C14:1)  (periplasm)

84. Lysophospholipase L1 (2-acylglycerophosphotidate, n-C14:1) (periplasm) (LPLIPAL1A141pp), EC 3.1.1.5
   1-tetradec-7-enoyl-sn-glycerol 3-phosphate + H2O → Glycerol 3-phosphate + H+ + Tetradecenoate (n-C14:1)  (periplasm)